5-phospho-alpha-D-ribose 1-diphosphate biosynthesis in Enterococcus faecium DO

Class: Metabolic intermediate biosynthesis. Proteins placed by automatic annotation (unreviewed entries).

Sub-pathway: 5-phospho-alpha-D-ribose 1-diphosphate from D-ribose 5-phosphate (route I)
Step 1 of 1: ribose-phosphate diphosphokinase (EC 2.7.6.1). Genes: prsA4 (HMPREF0351_12579, I3U5B5), prsA (HMPREF0351_10551, Q3Y2E4)
  D-ribose 5-phosphate + ATP = 5-phospho-alpha-D-ribose 1-diphosphate + AMP + H(+) [RHEA:15609]

Not placed at a step:
Member: phosphopentomutase (EC 5.4.2.7). Genes: deoB (HMPREF0351_10045, I3TY31)
  2-deoxy-alpha-D-ribose 1-phosphate = 2-deoxy-D-ribose 5-phosphate [RHEA:27658]
  alpha-D-ribose 1-phosphate = D-ribose 5-phosphate [RHEA:18793]
